MapMan bin: Cell cycle organisation > germline development > male germ cell division > regulatory factor (DUO3)
Species: Solanum lycopersicum
Database: MapMan bin assignment (PLAZA 5.0)
Identifier: 13.7.1.3
Parent bin: Cell cycle organisation > germline development > male germ cell division

Genes assigned to this bin (1):
- Solyc06g072270.4
